Organism: Boechera stricta
Source: PlantRegMap
Method: promoter motif matches that lie in conserved elements or pass the FunTFBS conservation filter

Targets with a functional binding site (FunTFBS) (341):
Bostr.29827s0079, Bostr.12659s0335, Bostr.0568s0547, Bostr.22252s0033, Bostr.15697s0473, Bostr.13671s0396, Bostr.0568s0411, Bostr.25463s0107, Bostr.7867s0355, Bostr.27991s0217, Bostr.26833s0237, Bostr.13158s0002, Bostr.23794s0379, Bostr.7365s0064, Bostr.27991s0019, Bostr.25993s0504, Bostr.13175s0060, Bostr.25542s0196, Bostr.8819s0119, Bostr.20129s0069, Bostr.0556s0260, Bostr.6864s0255, Bostr.27895s0070, Bostr.6864s0174, Bostr.26833s0742,
Bostr.3148s0276, Bostr.6251s0098, Bostr.15774s0233, Bostr.15774s0065, Bostr.25993s0046, Bostr.13129s0316, Bostr.13671s0209, Bostr.26833s0950, Bostr.25542s0197, Bostr.26833s0269, Bostr.30275s0263, Bostr.7128s0172, Bostr.2902s0110, Bostr.18351s0434, Bostr.23794s0338, Bostr.7128s0146, Bostr.23794s0256, Bostr.12659s0074, Bostr.5763s0069, Bostr.7903s0171, Bostr.26833s0359, Bostr.23794s0555, Bostr.7128s0653, Bostr.13671s0352, Bostr.7867s0619,
Bostr.7128s0480, Bostr.7128s0359, Bostr.0556s0385, Bostr.29505s0036, Bostr.20505s0116, Bostr.13129s0051, Bostr.22685s0008, Bostr.29223s0125, Bostr.18351s0292, Bostr.12659s0180, Bostr.22157s0011, Bostr.26959s0060, Bostr.30275s0373, Bostr.29223s0036, Bostr.5022s0146, Bostr.26959s0401, Bostr.11793s0019, Bostr.7867s0740, Bostr.10273s0402, Bostr.7867s1539, Bostr.25219s0227, Bostr.15774s0302, Bostr.3359s0142, Bostr.11568s0012, Bostr.27895s0152,
Bostr.7128s0515, Bostr.2128s0120, Bostr.26675s0212, Bostr.18473s0305, Bostr.29223s0136, Bostr.7128s0360, Bostr.25993s0153, Bostr.5325s0073, Bostr.20129s0362, Bostr.7365s0005, Bostr.20055s0087, Bostr.0568s0224, Bostr.19424s0693, Bostr.2902s0163, Bostr.7867s0508, Bostr.19427s0037, Bostr.5022s0048, Bostr.18351s0248, Bostr.23794s0805, Bostr.7305s0021, Bostr.0124s0091, Bostr.25219s0378, Bostr.10273s0055, Bostr.13158s0138, Bostr.22157s0127,
Bostr.15774s0225, Bostr.10058s0025, Bostr.2570s0194, Bostr.25993s0064, Bostr.0556s0312, Bostr.20903s0041, Bostr.7867s0919, Bostr.24513s0173, Bostr.19424s0677, Bostr.14419s0037, Bostr.0556s0101, Bostr.2983s0129, Bostr.7200s0042, Bostr.1460s0134, Bostr.7903s0158, Bostr.11568s0021, Bostr.15697s0432, Bostr.13175s0011, Bostr.26833s0326, Bostr.10273s0256, Bostr.20129s0201, Bostr.2128s0166, Bostr.20055s0004, Bostr.25542s0214, Bostr.10689s0122,
Bostr.26833s0706, Bostr.7867s0951, Bostr.7903s0017, Bostr.0568s0147, Bostr.7128s0104, Bostr.3148s0179, Bostr.0568s0253, Bostr.7867s1609, Bostr.12659s0264, Bostr.7128s0380, Bostr.23794s0439, Bostr.27895s0151, Bostr.7365s0070, Bostr.19424s0267, Bostr.25463s0115, Bostr.6251s0120, Bostr.13671s0060, Bostr.3148s0226, Bostr.26833s0102, Bostr.6864s0178, Bostr.26833s0238, Bostr.7305s0088, Bostr.5022s0162, Bostr.25993s0276, Bostr.20129s0475,
Bostr.1040s0077, Bostr.26959s0101, Bostr.23794s0584, Bostr.5325s0046, Bostr.0556s0207, Bostr.3288s0090, Bostr.13671s0217, Bostr.26833s0414, Bostr.2570s0023, Bostr.26326s0107, Bostr.2902s0286, Bostr.2570s0242, Bostr.23794s0731, Bostr.2902s0142, Bostr.2902s0022, Bostr.18473s0224, Bostr.7128s0207, Bostr.18473s0294, Bostr.13175s0044, Bostr.13671s0330, Bostr.6864s0012, Bostr.0597s0135, Bostr.18473s0314, Bostr.0597s0038, Bostr.28625s0202,
Bostr.13129s0011, Bostr.26527s0107, Bostr.2902s0285, Bostr.3640s0019, Bostr.29827s0064, Bostr.23794s0322, Bostr.8819s0135, Bostr.25219s0024, Bostr.20129s0236, Bostr.20129s0413, Bostr.0568s0475, Bostr.2128s0084, Bostr.0124s0105, Bostr.2983s0036, Bostr.12659s0067, Bostr.1460s0135, Bostr.3279s0022, Bostr.25993s0527, Bostr.12659s0310, Bostr.19424s0720, Bostr.6864s0276, Bostr.2902s0064, Bostr.30275s0101, Bostr.7365s0006, Bostr.3288s0068,
Bostr.3288s0145, Bostr.23997s0021, Bostr.29827s0039, Bostr.0556s0272, Bostr.27895s0115, Bostr.25463s0200, Bostr.7867s1009, Bostr.19424s0256, Bostr.0568s0240, Bostr.27991s0020, Bostr.7867s0662, Bostr.30275s0331, Bostr.13129s0358, Bostr.23794s0575, Bostr.26833s0010, Bostr.13158s0213, Bostr.27895s0059, Bostr.30275s0248, Bostr.29827s0257, Bostr.13671s0331, Bostr.19424s0153, Bostr.25542s0029, Bostr.8819s0134, Bostr.13671s0344, Bostr.19424s0950,
Bostr.26527s0179, Bostr.25993s0141, Bostr.9638s0030, Bostr.19424s1099, Bostr.25542s0198, Bostr.10273s0250, Bostr.0597s0030, Bostr.15774s0298, Bostr.1040s0080, Bostr.13158s0321, Bostr.25219s0029, Bostr.2902s0185, Bostr.2983s0130, Bostr.10273s0428, Bostr.18473s0254, Bostr.26959s0168, Bostr.4824s0043, Bostr.15774s0043, Bostr.26527s0437, Bostr.26959s0199, Bostr.3640s0017, Bostr.0597s0146, Bostr.12659s0369, Bostr.23794s0763, Bostr.10273s0102,
Bostr.2902s0199, Bostr.15697s0369, Bostr.22252s0031, Bostr.25570s0024, Bostr.26833s0456, Bostr.6864s0011, Bostr.7867s1034, Bostr.12645s0026, Bostr.10064s0021, Bostr.20129s0463, Bostr.7867s0627, Bostr.0556s0538, Bostr.26833s0322, Bostr.22157s0057, Bostr.24399s0063, Bostr.0556s0417, Bostr.28625s0030, Bostr.7867s0464, Bostr.6251s0039, Bostr.19424s0450, Bostr.2128s0174, Bostr.11793s0033, Bostr.1460s0033, Bostr.29827s0256, Bostr.7867s0379,
Bostr.18473s0255, Bostr.26959s0291, Bostr.15654s0086, Bostr.25993s0095, Bostr.17584s0006, Bostr.7903s0103, Bostr.25219s0213, Bostr.29505s0002, Bostr.25219s0379, Bostr.0556s0206, Bostr.26527s0130, Bostr.1460s0088, Bostr.18473s0096, Bostr.25993s0299, Bostr.23794s0386, Bostr.18351s0337, Bostr.8819s0147, Bostr.13671s0088, Bostr.7867s0161, Bostr.12659s0420, Bostr.3148s0180, Bostr.24513s0005, Bostr.2902s0243, Bostr.2983s0217, Bostr.13671s0268,
Bostr.12659s0347, Bostr.3288s0069, Bostr.2128s0087, Bostr.19424s0351, Bostr.18473s0341, Bostr.0124s0080, Bostr.13129s0143, Bostr.29827s0077, Bostr.20129s0008, Bostr.15654s0003, Bostr.3288s0089, Bostr.25219s0353, Bostr.6251s0051, Bostr.18473s0066, Bostr.19424s1122, Bostr.7867s0245, Bostr.19424s0748, Bostr.6251s0105, Bostr.29827s0076, Bostr.10040s0064, Bostr.7867s1261, Bostr.25993s0253, Bostr.24399s0034, Bostr.26959s0303, Bostr.0556s0419,
Bostr.19424s1072, Bostr.2570s0130, Bostr.13175s0061, Bostr.25542s0199, Bostr.7867s1606, Bostr.25219s0087, Bostr.19424s0420, Bostr.18473s0152, Bostr.0556s0433, Bostr.7903s0102, Bostr.12659s0346, Bostr.7867s0246, Bostr.30275s0392, Bostr.23794s0323, Bostr.0142s0002, Bostr.20129s0439

Targets with a motif in a conserved element (400):
Bostr.0124s0077 Bostr.0124s0180 Bostr.0556s0177 Bostr.0556s0353 Bostr.0556s0402 Bostr.0556s0421 Bostr.0556s0489 Bostr.0556s0497 Bostr.0556s0707 Bostr.0568s0041 Bostr.0568s0042 Bostr.0568s0103 Bostr.0568s0111 Bostr.0568s0149 Bostr.0568s0174 Bostr.0568s0252 Bostr.0568s0262 Bostr.0568s0263 Bostr.0568s0290 Bostr.0568s0357 Bostr.0568s0370 Bostr.0568s0371 Bostr.0568s0443 Bostr.0568s0472 Bostr.0568s0559
Bostr.0568s0560 Bostr.0597s0068 Bostr.0697s0005 Bostr.0697s0009 Bostr.0697s0060 Bostr.10040s0020 Bostr.10058s0029 Bostr.10058s0048 Bostr.10064s0037 Bostr.10199s0130 Bostr.10273s0031 Bostr.10273s0053 Bostr.10273s0054 Bostr.10273s0082 Bostr.10273s0097 Bostr.10273s0128 Bostr.10273s0331 Bostr.10273s0420 Bostr.10273s0424 Bostr.10273s0434 Bostr.10273s0438 Bostr.1040s0069 Bostr.10689s0119 Bostr.10689s0120 Bostr.10689s0139
Bostr.11568s0014 Bostr.11793s0001 Bostr.11793s0043 Bostr.11793s0056 Bostr.11793s0061 Bostr.11793s0094 Bostr.11793s0096 Bostr.12302s0023 Bostr.12302s0054 Bostr.12302s0069 Bostr.12302s0128 Bostr.12659s0020 Bostr.12659s0021 Bostr.12659s0042 Bostr.12659s0056 Bostr.12659s0082 Bostr.12659s0095 Bostr.12659s0164 Bostr.12659s0422 Bostr.13129s0055 Bostr.13129s0071 Bostr.13129s0117 Bostr.13129s0146 Bostr.13129s0207 Bostr.13129s0220
Bostr.13129s0250 Bostr.13129s0444 Bostr.13129s0445 Bostr.13129s0494 Bostr.13158s0068 Bostr.13158s0077 Bostr.13158s0083 Bostr.13158s0178 Bostr.13158s0186 Bostr.13158s0263 Bostr.13158s0285 Bostr.13158s0289 Bostr.13158s0290 Bostr.13158s0296 Bostr.13208s0046 Bostr.13218s0001 Bostr.13671s0296 Bostr.13671s0299 Bostr.1460s0008 Bostr.1460s0009 Bostr.1460s0048 Bostr.1460s0169 Bostr.1460s0202 Bostr.15654s0097 Bostr.15697s0154
Bostr.15697s0156 Bostr.15697s0236 Bostr.15697s0237 Bostr.15697s0345 Bostr.15774s0308 Bostr.15774s0338 Bostr.16335s0015 Bostr.16335s0046 Bostr.16335s0050 Bostr.17584s0009 Bostr.18351s0080 Bostr.18351s0149 Bostr.18351s0219 Bostr.18351s0233 Bostr.18351s0253 Bostr.18351s0262 Bostr.18351s0317 Bostr.18351s0324 Bostr.18351s0377 Bostr.18473s0011 Bostr.18473s0031 Bostr.18473s0032 Bostr.18473s0075 Bostr.18473s0102 Bostr.18473s0195
Bostr.18473s0234 Bostr.18473s0266 Bostr.18473s0301 Bostr.18473s0311 Bostr.19046s0065 Bostr.19424s0027 Bostr.19424s0100 Bostr.19424s0154 Bostr.19424s0309 Bostr.19424s0330 Bostr.19424s0421 Bostr.19424s0444 Bostr.19424s0672 Bostr.19424s0752 Bostr.19424s0756 Bostr.19424s0781 Bostr.19424s0791 Bostr.19424s0798 Bostr.19424s0824 Bostr.19424s0825 Bostr.19424s0917 Bostr.19424s0918 Bostr.19424s0926 Bostr.19424s0927 Bostr.19424s0934
Bostr.19424s0949 Bostr.19424s0957 Bostr.19424s0968 Bostr.19424s0969 Bostr.19424s1097 Bostr.19424s1148 Bostr.19427s0016 Bostr.20055s0027 Bostr.20055s0063 Bostr.20055s0075 Bostr.20129s0003 Bostr.20129s0004 Bostr.20129s0111 Bostr.20129s0112 Bostr.20129s0159 Bostr.20129s0176 Bostr.20129s0194 Bostr.20129s0195 Bostr.20129s0204 Bostr.20129s0265 Bostr.20129s0337 Bostr.20505s0027 Bostr.20505s0107 Bostr.20505s0125 Bostr.20505s0150
Bostr.20505s0171 Bostr.20903s0039 Bostr.20903s0055 Bostr.20903s0063 Bostr.20968s0003 Bostr.2128s0022 Bostr.2128s0167 Bostr.21554s0012 Bostr.22157s0030 Bostr.22252s0030 Bostr.22252s0067 Bostr.22252s0078 Bostr.22252s0112 Bostr.22252s0173 Bostr.22252s0184 Bostr.22252s0212 Bostr.22252s0239 Bostr.23794s0011 Bostr.23794s0095 Bostr.23794s0096 Bostr.23794s0174 Bostr.23794s0319 Bostr.23794s0365 Bostr.23794s0382 Bostr.23794s0383
Bostr.23794s0384 Bostr.23794s0413 Bostr.23794s0445 Bostr.23794s0487 Bostr.23794s0593 Bostr.23794s0793 Bostr.23794s0833 Bostr.23997s0004 Bostr.25219s0116 Bostr.25219s0168 Bostr.25219s0169 Bostr.25219s0204 Bostr.25219s0455 Bostr.25219s0488 Bostr.25219s0498 Bostr.25463s0156 Bostr.25463s0213 Bostr.25463s0322 Bostr.25463s0353 Bostr.25463s0354 Bostr.25494s0006 Bostr.25494s0041 Bostr.25542s0232 Bostr.2570s0020 Bostr.2570s0127
Bostr.2570s0322 Bostr.25993s0021 Bostr.25993s0105 Bostr.25993s0162 Bostr.25993s0198 Bostr.25993s0199 Bostr.25993s0200 Bostr.25993s0360 Bostr.25993s0599 Bostr.2618s0040 Bostr.2618s0061 Bostr.26527s0081 Bostr.26527s0171 Bostr.26527s0198 Bostr.26527s0210 Bostr.26527s0348 Bostr.26527s0349 Bostr.26527s0396 Bostr.26527s0456 Bostr.26675s0096 Bostr.26675s0193 Bostr.26675s0210 Bostr.26675s0288 Bostr.26675s0387 Bostr.26833s0060
Bostr.26833s0072 Bostr.26833s0094 Bostr.26833s0131 Bostr.26833s0188 Bostr.26833s0247 Bostr.26833s0260 Bostr.26833s0276 Bostr.26833s0304 Bostr.26833s0321 Bostr.26833s0344 Bostr.26833s0395 Bostr.26833s0499 Bostr.26833s0592 Bostr.26833s0610 Bostr.26833s0700 Bostr.26833s0736 Bostr.26833s0743 Bostr.26833s0747 Bostr.26833s0829 Bostr.26833s0905 Bostr.26833s0909 Bostr.26833s0946 Bostr.26959s0243 Bostr.27895s0038 Bostr.27895s0163
Bostr.27991s0180 Bostr.27991s0183 Bostr.27991s0209 Bostr.27991s0213 Bostr.28243s0004 Bostr.28625s0086 Bostr.28625s0141 Bostr.28625s0173 Bostr.28625s0215 Bostr.2902s0021 Bostr.2902s0084 Bostr.2902s0356 Bostr.29044s0050 Bostr.29223s0056 Bostr.29223s0179 Bostr.29344s0001 Bostr.29827s0086 Bostr.29827s0240 Bostr.29827s0274 Bostr.29827s0288 Bostr.2983s0034 Bostr.2983s0084 Bostr.2983s0088 Bostr.2983s0115 Bostr.2983s0154
Bostr.2983s0211 Bostr.30275s0001 Bostr.30275s0104 Bostr.30275s0106 Bostr.30275s0114 Bostr.30275s0223 Bostr.30275s0290 Bostr.30275s0291 Bostr.30275s0357 Bostr.3148s0115 Bostr.3288s0071 Bostr.3288s0083 Bostr.3288s0091 Bostr.3288s0109 Bostr.3288s0167 Bostr.3359s0072 Bostr.3359s0075 Bostr.3359s0114 Bostr.3359s0178 Bostr.3640s0006 Bostr.3640s0018 Bostr.3640s0030 Bostr.3640s0033 Bostr.3640s0140 Bostr.4824s0005
Bostr.4825s0014 Bostr.5022s0023 Bostr.5022s0100 Bostr.5325s0106 Bostr.5763s0032 Bostr.6251s0014 Bostr.6251s0022 Bostr.6251s0024 Bostr.6251s0035 Bostr.6251s0049 Bostr.6251s0057 Bostr.6251s0072 Bostr.6251s0075 Bostr.6251s0111 Bostr.6251s0130 Bostr.6251s0166 Bostr.6758s0028 Bostr.6864s0060 Bostr.6864s0074 Bostr.7128s0145 Bostr.7128s0184 Bostr.7128s0188 Bostr.7128s0202 Bostr.7128s0203 Bostr.7128s0237
Bostr.7128s0275 Bostr.7128s0320 Bostr.7128s0397 Bostr.7128s0543 Bostr.7128s0624 Bostr.7128s0625 Bostr.7128s0658 Bostr.7305s0071 Bostr.7867s0040 Bostr.7867s0199 Bostr.7867s0207 Bostr.7867s0225 Bostr.7867s0419 Bostr.7867s0457 Bostr.7867s0485 Bostr.7867s0646 Bostr.7867s0659 Bostr.7867s0680 Bostr.7867s0840 Bostr.7867s0861 Bostr.7867s0917 Bostr.7867s0926 Bostr.7867s0988 Bostr.7867s0990 Bostr.7867s1055
Bostr.7867s1060 Bostr.7867s1081 Bostr.7867s1095 Bostr.7867s1112 Bostr.7867s1137 Bostr.7867s1198 Bostr.7867s1253 Bostr.7867s1430 Bostr.7867s1458 Bostr.7867s1468 Bostr.7867s1469 Bostr.7867s1522 Bostr.7867s1626 Bostr.8169s0004 Bostr.8169s0056 Bostr.8705s0001 Bostr.8819s0062 Bostr.8819s0098 Bostr.8819s0099 Bostr.8819s0176 Bostr.8819s0177 Bostr.8819s0179 Bostr.9017s0018 Bostr.9345s0047 Bostr.9686s0010

Regulon: Bostr.7867s0254 targets
